kinin signaling pathway
Heterocephalus glaber, Rat Genome Database Pathway Ontology annotations

The active kinin peptides generated by the kallikrein-kinin cascade - bradykinin, kallidin and their C-terminal processed metabolites, signal via two G-protein coupled (GPCR) receptors. The two receptors employ similar signaling pathways but also exhibit distinct patterns. Type 1 receptor is inducible, type 2 is ubiquitous and can form heterodimers with angiotensin II receptors.

Identifier: PW:0001480
Parent terms: part of kallikrein-kinin cascade pathway
Evidence codes: ISO sequence orthology

Genes annotated directly (6):
- Arrb1 (arrestin beta 1): ISO PMID:21145390
- Arrb2 (arrestin beta 2): ISO PMID:21145390
- Bdkrb1 (bradykinin receptor B1): ISO PMID:15734727
- Bdkrb2 (bradykinin receptor B2): ISO PMID:15734727
- Grk4 (G protein-coupled receptor kinase 4): ISO PMID:15734727
- Kng1 (kininogen 1): ISO PMID:16177542
